Organism: Sphingomonas xinjiangensis. Proteins placed by automatic annotation (unreviewed entries).

Sub-pathway: AMP from ADP
Step 1 of 1: adenylate kinase (EC 2.7.4.3). Genes: adk (FHT02_000846, A0A840Y9V3)
  AMP + ATP = 2 ADP [RHEA:12973]

Sub-pathway: AMP from adenine
Step 1 of 1: adenine phosphoribosyltransferase (EC 2.4.2.7). Genes: apt (FHT02_001344, A0A840YL68)
  AMP + diphosphate = 5-phospho-alpha-D-ribose 1-diphosphate + adenine [RHEA:16609]

Pathway: AMP biosynthesis via salvage pathway (purine metabolism) in Sphingomonas xinjiangensis.
